Polypeptide chain elongation in Lingula anatina

Class: Protein biosynthesis. Proteins placed by automatic annotation (unreviewed entries).

Other members. Genes: LOC106167130 (A0A1S3ISW3)
